Pathway: Teichoic acid biosynthesis - Eggerthella lenta
KEGG pathway ele00552
Organism: Eggerthella lenta (Prokaryotes > Bacteria > Actinomycetota > Eggerthella)
The steps and any description are KEGG's general ones. This genome's genes are matched to them by orthology.
Class: Metabolism > Glycan biosynthesis and metabolism

[Reactions]
CDP-choline + (FucNAc4N)1 (GalNAc)2 (Glc)1 (Rib-ol)1 (P)1 (PP-Und)1 => (Cho)1 (FucNAc4N)1 (GalNAc)2 (Glc)1 (Rib-ol)1 (P)2 (PP-Und)1. CDP-choline + G13199 <=> CMP + G13200 (R12821, EC 2.7.8.-). Catalysed by lipopolysaccharide cholinephosphotransferase: Elen_2033, Elen_2035, Elen_2420.
di-trans,poly-cis-Undecaprenyl diphosphate => di-trans,poly-cis-Undecaprenyl phosphate. di-trans,poly-cis-Undecaprenyl diphosphate + H2O <=> di-trans,poly-cis-Undecaprenyl phosphate + Orthophosphate (R05627, EC 3.6.1.27). Catalysed by undecaprenyl-diphosphatase: Elen_0945.
D-Alanine + (DAG)1 (Glc)2 (GlcNAc)1 (Gro)2 (*)1 (P)2 => (Ala)1 (DAG)1 (Glc)2 (GlcNAc)1 (Gro)2 (*)1 (P)2. ATP + D-Alanine + G13185 <=> AMP + Diphosphate + G13186 (R12812, EC 6.1.1.13). Catalysed by D-alanine--poly(phosphoribitol) ligase subunit 1: Elen_1793; membrane protein involved in D-alanine export: Elen_1792; D-alanine transfer protein: Elen_1790; D-alanine--poly(phosphoribitol) ligase subunit 2: Elen_1791.
D-Alanine + (DAG)1 (Gal)2 (Glc)1 (Gro)2 (*)1 (P)2 => (Ala)1 (DAG)1 (Gal)2 (Glc)1 (Gro)2 (*)1 (P)2. ATP + D-Alanine + G13192 <=> AMP + Diphosphate + G13193 (R12904, EC 6.1.1.13). Catalysed by D-alanine--poly(phosphoribitol) ligase subunit 1: Elen_1793; membrane protein involved in D-alanine export: Elen_1792; D-alanine transfer protein: Elen_1790; D-alanine--poly(phosphoribitol) ligase subunit 2: Elen_1791.
N-Acetyl-alpha-D-glucosaminyl-diphospho-ditrans,octacis-undecaprenol + UDP-N-acetyl-D-mannosamine => N-Acetyl-beta-D-mannosaminyl-(1->4)-N-acetyl-alpha-D-glucosaminyl-diphospho-ditrans,octacis-undecaprenol. UDP-N-acetyl-D-mannosamine + N-Acetyl-alpha-D-glucosaminyl-diphospho-ditrans,octacis-undecaprenol <=> N-Acetyl-beta-D-mannosaminyl-(1->4)-N-acetyl-alpha-D-glucosaminyl-diphospho-ditrans,octacis-undecaprenol + UDP (R06129, EC 2.4.1.187). Catalysed by N-acetylglucosaminyldiphosphoundecaprenol N-acetyl-beta-D-mannosaminyltransferase: Elen_2443.
D-Alanine + alpha-Glycosylated WTA => (Ala)1 (Glc)1 (GlcNAc)1 (Gro)2 (ManNAc)1 (*)1 (P)2 (PP-Und)1. ATP + D-Alanine + alpha-Glycosylated WTA <=> AMP + Diphosphate + G13180 (R12863, EC 6.1.1.13). Catalysed by D-alanine--poly(phosphoribitol) ligase subunit 1: Elen_1793; membrane protein involved in D-alanine export: Elen_1792; D-alanine transfer protein: Elen_1790; D-alanine--poly(phosphoribitol) ligase subunit 2: Elen_1791.
D-Alanine + beta-Glycosylated WTA => (Ala)1 (Glc)1 (GlcNAc)1 (Gro)1 (ManNAc)1 (Rib-ol)2 (*)1 (P)3 (PP-Und)1. ATP + D-Alanine + beta-Glycosylated WTA <=> AMP + Diphosphate + G13171 (R12867, EC 6.1.1.13). Catalysed by D-alanine--poly(phosphoribitol) ligase subunit 1: Elen_1793; membrane protein involved in D-alanine export: Elen_1792; D-alanine transfer protein: Elen_1790; D-alanine--poly(phosphoribitol) ligase subunit 2: Elen_1791.
D-Alanine + alpha-O-GlcNAcylated WTA => (Ala)1 (GlcNAc)2 (Gro)2 (ManNAc)1 (Rib-ol)1 (*)1 (P)3 (PP-Und)1. ATP + D-Alanine + alpha-O-GlcNAcylated WTA <=> AMP + Diphosphate + G13175 (R12871, EC 6.1.1.13). Catalysed by D-alanine--poly(phosphoribitol) ligase subunit 1: Elen_1793; membrane protein involved in D-alanine export: Elen_1792; D-alanine transfer protein: Elen_1790; D-alanine--poly(phosphoribitol) ligase subunit 2: Elen_1791.
D-Alanine + beta-O-GlcNAcylated WTA => (Ala)1 (GlcNAc)2 (Gro)2 (ManNAc)1 (Rib-ol)1 (*)1 (P)3 (PP-Und)1. ATP + D-Alanine + beta-O-GlcNAcylated WTA <=> AMP + Diphosphate + G13177 (R12873, EC 6.1.1.13). Catalysed by D-alanine--poly(phosphoribitol) ligase subunit 1: Elen_1793; membrane protein involved in D-alanine export: Elen_1792; D-alanine transfer protein: Elen_1790; D-alanine--poly(phosphoribitol) ligase subunit 2: Elen_1791.
D-Alanine + (GlcNAc)2 (Gro)2 (ManNAc)1 (Rib-ol)1 (*)1 (P)3 (PP-Und)1 => (Ala)1 (GlcNAc)2 (Gro)2 (ManNAc)1 (Rib-ol)1 (*)1 (P)3 (PP-Und)1. ATP + D-Alanine + G13178 <=> AMP + Diphosphate + G13179 (R12875, EC 6.1.1.13). Catalysed by D-alanine--poly(phosphoribitol) ligase subunit 1: Elen_1793; membrane protein involved in D-alanine export: Elen_1792; D-alanine transfer protein: Elen_1790; D-alanine--poly(phosphoribitol) ligase subunit 2: Elen_1791.
UDP-2-acetamido-4-dehydro-2,6-dideoxyglucose => UDP-AATGal. UDP-2-acetamido-4-dehydro-2,6-dideoxyglucose + L-Glutamate <=> UDP-AATGal + 2-Oxoglutarate (R12906, EC 2.6.1.-). Catalysed by UDP-4-amino-4,6-dideoxy-N-acetyl-beta-L-altrosamine / UDP-2-acetamido-4-dehydro-2,6-dideoxyglucose transaminase: Elen_2022.
UDP-D-glucose + 1,2-Diacyl-sn-glycerol => beta-Glc-DAG. UDP-D-glucose + 1,2-Diacyl-sn-glycerol <=> UDP + beta-Glc-DAG (R12898, EC 2.4.1.315). Catalysed by processive 1,2-diacylglycerol beta-glucosyltransferase: Elen_1241.
UDP-D-glucose + beta-Glc-DAG => Glc2-DAG. UDP-D-glucose + beta-Glc-DAG <=> UDP + Glc2-DAG (R12899, EC 2.4.1.315). Catalysed by processive 1,2-diacylglycerol beta-glucosyltransferase: Elen_1241.

[Other genes on the map]
Elen_1106: cell envelope-related transcriptional attenuator [K01005; EC 2.7.8.-]
Elen_2297: cell envelope-related transcriptional attenuator [K01005; EC 2.7.8.-]
Elen_2449: cell envelope-related transcriptional attenuator [K01005; EC 2.7.8.-]
Elen_3000: cell envelope-related transcriptional attenuator [K01005; EC 2.7.8.-]
Elen_3081: cell envelope-related transcriptional attenuator [K01005; EC 2.7.8.-]
